Organism: Pseudomonas cavernicola. Proteins placed by automatic annotation (unreviewed entries).

Other members. Genes: efp (D3879_09305, A0A418XLW5)

Pathway: polypeptide chain elongation (protein biosynthesis) in Pseudomonas cavernicola.
